Cellular respiration > oxidative phosphorylation > NADH dehydrogenase complex > non-core modules > alpha subcomplex > component NDUFA2
Cardamine hirsuta, MapMan bin assignment (PLAZA 5.0)

Identifier: 2.4.1.4.1.2
Parent bin: Cellular respiration > oxidative phosphorylation > NADH dehydrogenase complex > non-core modules > alpha subcomplex

Genes assigned to this bin (1):
- CARHR184460
